wound-induced proteolysis I

Organism: Escherichia coli Nissle 1917
Source: ECOL316435-WGSCyc 22.0 (computationally predicted pathway/genome database)

Steps:
1. a peptide + H2O => a proteinogenic amino acid + a peptide (EC 3.4.11.1; 3.4.11.1-RXN)
   enzyme: DJ-1/YajL/PfpI superfamily, includes chaperone protein YajL (former ThiJ), parkinsonism-associated protein DJ-1, peptidases PfpI, Hsp31, encoded by GNBM-1542
   enzyme: Cytosol aminopeptidase PepA, encoded by GNBM-2838

Genes (2): GNBM-1542, GNBM-2838

Identifier: PWY-5988
Pathway class: Protein Degradation
Evidence: computational
